Amino acid metabolism > degradation > aromatic amino acid > tyrosine
Hordeum vulgare, MapMan bin assignment (PLAZA 5.0)

Identifier: 4.2.8.4
Parent bin: Amino acid metabolism > degradation > aromatic amino acid
Child terms with annotated genes: Amino acid metabolism > degradation > aromatic amino acid > tyrosine > tyrosine aminotransferase (TAT) (6); Amino acid metabolism > degradation > aromatic amino acid > tyrosine > homogentisate dioxygenase (1); Amino acid metabolism > degradation > aromatic amino acid > tyrosine > maleylacetoacetate isomerase (4); Amino acid metabolism > degradation > aromatic amino acid > tyrosine > fumarylacetoacetate hydrolase (FAH) (1)

Amino acid metabolism > degradation > aromatic amino acid > tyrosine > tyrosine aminotransferase (TAT) (6):
Horvu_MOREX_1H01G097300, Horvu_MOREX_1H01G456300, Horvu_MOREX_1H01G456400, Horvu_MOREX_4H01G199100, Horvu_MOREX_6H01G511300, Horvu_MOREX_7H01G478900

Amino acid metabolism > degradation > aromatic amino acid > tyrosine > homogentisate dioxygenase (1):
Horvu_MOREX_7H01G003200

Amino acid metabolism > degradation > aromatic amino acid > tyrosine > maleylacetoacetate isomerase (4):
- Horvu_MOREX_5H01G069600
- Horvu_MOREX_5H01G465900
- Horvu_MOREX_5H01G466000
- Horvu_MOREX_7H01G638300

Amino acid metabolism > degradation > aromatic amino acid > tyrosine > fumarylacetoacetate hydrolase (FAH) (1):
- Horvu_MOREX_6H01G221100
